# Ascorbate and aldarate metabolism - Gloeomargaritales cyanobacterium VI4D9
KEGG pathway gcy00053
Organism: Gloeomargaritales cyanobacterium VI4D9 (Prokaryotes > Bacteria > Cyanobacteriota > unclassified Gloeomargaritales)
Derived from the reference map by orthology, which does not show that the pathway is active here.
Only part of this genome's gene assignments is listed here.
Class: Metabolism > Carbohydrate metabolism

[UDP-GlcA/GalA biosynthesis, UDP-Glc => UDP-GlcA => UDP-GalA (module M00999, complete in this genome)]
1) UDP-glucose => UDP-glucuronate. UDP-glucose + H2O + 2 NAD+ <=> UDP-glucuronate + 2 NADH + 2 H+ (R00286, EC 1.1.1.22). Catalysed by UDPglucose 6-dehydrogenase: LQF76_07565.
2) UDP-glucuronate <=> UDP-D-galacturonate (R01385, EC 5.1.3.6). Catalysed by UDP-glucuronate 4-epimerase: LQF76_11600.

[Modules complete in this genome]
UDP-GlcA/GalA biosynthesis, UDP-Glc => UDP-GlcA => UDP-GalA (M00999)
